Organism: Gordonia spumicola. Proteins placed by automatic annotation (unreviewed entries).

Member: purine-nucleoside phosphorylase (EC 2.4.2.1). Genes: punA (nbrc107696_24380, A0A7I9V9S3)
  a purine 2'-deoxy-D-ribonucleoside + phosphate = a purine nucleobase + 2-deoxy-alpha-D-ribose 1-phosphate [RHEA:36431]

Pathway: purine nucleoside salvage (purine metabolism) in Gordonia spumicola.
